Organism: Zea mays

Ligands in cell-cell communication lists:
- A0A3L6DV89: listed by PlantPhoneDB; from orthologs
- A0A3L6EKU3: listed by PlantPhoneDB; from orthologs
- A0A3L6FFX6: listed by PlantPhoneDB; from orthologs
- B4FBF2: listed by PlantPhoneDB; from orthologs
- C0P789: listed by PlantPhoneDB; from orthologs
- LOC100273350: listed by PlantPhoneDB; from orthologs
- lac4: listed by PlantPhoneDB; from orthologs

Receptor: CesA11